Streptococcus sanguinis SK1087R
===============================

Carbohydrate-active enzymes of this genome, by CAZy family (locus or protein name [GenBank protein]).
Taxonomy ID: 1305
Lineage: cellular organisms; Bacteria; Bacillati; Bacillota; Bacilli; Lactobacillales; Streptococcaceae; Streptococcus
Glycoside Hydrolases (GH) in 25 proteins; GlycosylTransferases (GT) in 35 proteins; Carbohydrate Esterases (CE) in 2 proteins; Carbohydrate-Binding Modules (CBM) in 12 proteins

GH1
  J1C80_03305 (LacG) [XTA75483.1]
  J1C80_09285 [XTA74528.1]
  J1C80_09365 [XTA74544.1]
GH3
  J1C80_06130 [XTA73914.1]
GH8
  J1C80_10305 [XTA74720.1]
GH13
  J1C80_03055 (TreC) [XTA75433.1]
  J1C80_06335 [XTA73954.1]
GH23
  J1C80_05735 [XTA75944.1]
GH25
  J1C80_04040 [XTA75624.1]
  J1C80_07050 [XTA74092.1]
GH32
  J1C80_08985 [XTA74469.1]
GH35
  J1C80_00385 [XTA74939.1]
  J1C80_09880 [XTA74639.1]
GH36
  J1C80_09165 [XTA74505.1]
GH70
  J1C80_08270 [XTA74328.1]
GH73
  J1C80_10885 [XTA74814.1]
  J1C80_05970 [XTA73882.1]
GH77
  J1C80_00565 (MalQ) [XTA74974.1]
GT1
  J1C80_04980 [XTA75802.1]
GT2
  J1C80_10310 [XTA74721.1]
  J1C80_09135 [XTA74499.1]
  J1C80_04120 [XTA75640.1]
  J1C80_04970 [XTA75800.1]
  J1C80_00775 (fragment) [XTA75015.1]
  J1C80_00770 [XTA75014.1]
  J1C80_04085 [XTA75633.1]
  J1C80_07070 [XTA74096.1]
  J1C80_09860 [XTA74635.1]
GT2+GT4
  J1C80_04100 [XTA75636.1]
GT4
  J1C80_04110 [XTA75638.1]
  J1C80_03795 [XTA75575.1]
  J1C80_03790 [XTA75574.1]
  J1C80_06345 (fragment) [XTA73955.1]
  J1C80_07155 (GtfA) [XTA74113.1]
  J1C80_04115 [XTA75639.1]
GT5
  J1C80_07465 (GlgA) [XTA74170.1]
GT8
  J1C80_07835 (fragment) [XTA74241.1]
  J1C80_04080 [XTA75632.1]
  J1C80_07150 (GtfB) [XTA74112.1]
GT8+GT8+GT101
  J1C80_07190 [XTA74120.1]
GT28
  J1C80_08105 [XTA74295.1]
GT35
  J1C80_07460 [XTA74169.1]
  J1C80_00570 (GlgP) [XTA74975.1]
GT51
  J1C80_10340 (Pbp1B) [XTA74727.1]
  J1C80_00820 (Pbp2A) [XTA75024.1]
  J1C80_02490 (Pbp1A) [XTA75337.1]
GT113
  J1C80_07185 [XTA74119.1]
GT119
  J1C80_06975 [XTA74077.1]
  J1C80_04050 [XTA75626.1]
GT131
  J1C80_00785 [XTA75017.1]
GTnc
  J1C80_04095 [XTA75635.1]
CE4
  J1C80_06620 [XTA74007.1]
CE9
  J1C80_02345 (NagA) [XTA75309.1]
CBM34+GH13
  J1C80_04380 [XTA75690.1]
CBM41+CBM41+CBM48+GH13
  J1C80_08995 [XTA74471.1]
CBM41+CBM48+GH13
  J1C80_04255 (PulA) [XTA75666.1]
CBM48+GH13
  J1C80_07480 (GlgB) [XTA74173.1]
CBM50
  J1C80_00545 [XTA74970.1]
  J1C80_09735 [XTA74613.1]
CBM50+GHnc
  J1C80_11175 (fragment) [XTA74870.1]
CBM66+GH32+CBM66
  J1C80_01705 [XTA75189.1]
CBM68+CBM48+GH13
  J1C80_00555 (PulA) [XTA74972.1]